# Protein homeostasis > ubiquitin-proteasome system > membrane-associated protein degradation > ER-associated protein degradation (ERAD) > substrate extraction > membrane protein retrotranslocase (DFM1)

Organism: Petunia axillaris
Source: MapMan bin assignment (PLAZA 5.0)

Genes assigned to this bin (2):
- Peaxi162Scf00298g00612
- Peaxi162Scf00262g00618

Identifier: 19.2.4.2.2.2
Parent bin: Protein homeostasis > ubiquitin-proteasome system > membrane-associated protein degradation > ER-associated protein degradation (ERAD) > substrate extraction
